L-homocysteine biosynthesis in Alistipes dispar

Class: Amino-acid biosynthesis. Proteins placed by automatic annotation (unreviewed entries).

Sub-pathway: L-homocysteine from S-adenosyl-L-homocysteine
Step 1 of 1: adenosylhomocysteinase (EC 3.13.2.1). Genes: ahcY (A5CPEGH6_18570, A0A4Y1X409)
  S-adenosyl-L-homocysteine + H2O = L-homocysteine + adenosine [RHEA:21708]
